AGORA2 Acaricomes phytoseiuli DSM 14247: Cell wall biosynthesis
Organism: Acaricomes phytoseiuli DSM 14247
35 reactions and 14 genes.

1. CDP-glycerol polyglycerophosphate glycerophosphotransferase
   N-Acetyl-beta-D-mannosaminyl-1,4-N-acetyl-D- glucosaminyldiphosphoundecaprenol + 45 CDPglycerol <-> 45 CMP + 45 H+ + Prenol-45n teichoic acid  (cytosol)
   MetaNetX MNXR28650

2. D-alanine-polyphosphoribitol ligase
   45 D-alanine + 45 ATP + Prenol-45n teichoic acid -> 45 AMP + 45 H2O + 45 Diphosphate + Prenol-45n teichoic acid-alanine substituted  (cytosol)
   MetaNetX MNXR28649

3. Teichoic acid D-alanine substituted export
   Peptidoglycan polymer (n-1 subunits) + Prenol-45n teichoic acid-alanine substituted <-> glycerol teichoic acid (n=45), linked, D-ala substituted + Undecaprenyl phosphate  (cytosol)
   MetaNetX MNXR28654

4. UDP-N-acetylglucosamine:undecaprenylphosphate N-acetylglucosamine -1-phosphate transferase, EC 2.7.8.33
   UDP-N-acetyl-alpha-D-glucosamine(2-) + Undecaprenyl phosphate -> UMP + Undecaprenyl diphospho N-acetyl-glucosamine  (cytosol)
   Genes: C501_RS0111485
   MetaNetX MNXR81467

5. Minor teichoic acid synthesis (n=30)
   H2O + 30 UDP-N-acetyl-D-galactosamine(2-) + 30 UDPglucose <-> minor teichoic acid (acetylgalactosamine glucose phosphate, n=30) + 30 UDP + 30 UMP  (cytosol)
   MetaNetX MNXR84311

6. teichuronic acid n=45 unlinked GalNAc-GlcA repeated
   45 UDP-N-acetyl-D-galactosamine(2-) + 45 UDP-D-glucuronate <-> 45 H+ + teichuronic acid (GlcA + GalNac, 45 repeating unit) + 45 UDP + 45 UMP  (cytosol)
   MetaNetX MNXR67395

7. phospho-N-acetylmuramoyl-pentapeptide-transferase (gamma-glutamate), EC 2.7.8.13
   UDP-N-acetylmuramoyl-L-alanyl-gamma-D-glutamyl-L-lysyl-D-alanyl-D-alanine + Undecaprenyl phosphate -> Undecaprenyl-diphospho-N-acetylmuramoyl-L-alanyl-gamma-D-glutamyl-L-lysyl-D-alanyl-D-alanine + UMP  (cytosol)
   Genes: C501_RS0105715
   MetaNetX MNXR55822

8. UDP-N-acetylglucosamine-N-acetylmuramyl-(pentapeptide)pyrophosphoryl-undecaprenol N-acetylglucosamine transferase, EC 2.4.1.227
   Undecaprenyl-diphospho-N-acetylmuramoyl-L-alanyl-gamma-D-glutamyl-L-lysyl-D-alanyl-D-alanine + UDP-N-acetyl-alpha-D-glucosamine(2-) -> H+ + Undecaprenyl-diphospho-N-acetylmuramoyl-(N-acetylglucosamine)-L-alanyl-gamma-D-glutamyl-L-lysyl-D-alanyl-D-alanine + UDP  (cytosol)
   Genes: C501_RS13905 or C501_RS0105730
   MetaNetX MNXR55984

9. glutamine synthetase (uaaGgla), EC 6.3.1.2
   ATP + Ammonium + Undecaprenyl-diphospho-N-acetylmuramoyl-(N-acetylglucosamine)-L-alanyl-gamma-D-glutamyl-L-lysyl-D-alanyl-D-alanine -> ADP + H+ + phosphate + Undecaprenyl-diphospho-N-acetylmuramoyl-(N-acetylglucosamine)-L-alanyl-D-isoglutaminyl-L-lysyl-D-alanyl-D-alanine  (cytosol)
   Genes: C501_RS0105830 or C501_RS0104130
   MetaNetX MNXR83020

10. phospho-N-acetylmuramoyl-pentapeptide-transferase (meso-2,6-diaminopimelate), EC 2.7.8.13
   Undecaprenyl phosphate + UDP-N-acetylmuramoyl-L-alanyl-D-glutamyl-meso-2,6-diaminopimeloyl-D-alanyl-D-alanine -> Undecaprenyl-diphospho-N-acetylmuramoyl-L-alanyl-D-glutamyl-meso-2,6-diaminopimeloyl-D-alanyl-D-alanine + UMP  (cytosol)
   Genes: C501_RS0105715
   MetaNetX MNXR4101

11. UDP-N-acetylglucosamine-N-acetylmuramyl-(pentapeptide)pyrophosphoryl-undecaprenol N-acetylglucosamine transferase, EC 2.4.1.227
   UDP-N-acetyl-alpha-D-glucosamine(2-) + Undecaprenyl-diphospho-N-acetylmuramoyl-L-alanyl-D-glutamyl-meso-2,6-diaminopimeloyl-D-alanyl-D-alanine -> H+ + Undecaprenyl-diphospho-N-acetylmuramoyl-(N-acetylglucosamine)-L-ala-D-glu-meso-2,6-diaminopimeloyl-D-ala-D-ala + UDP  (cytosol)
   Genes: C501_RS13905 or C501_RS0105730
   MetaNetX MNXR55985

12. glutamine synthetase (uaagmda), EC 6.3.1.2
   ATP + Ammonium + Undecaprenyl-diphospho-N-acetylmuramoyl-(N-acetylglucosamine)-L-ala-D-glu-meso-2,6-diaminopimeloyl-D-ala-D-ala -> ADP + H+ + phosphate + Undecaprenyl-diphospho-N-acetylmuramoyl-(N-acetylglucosamine)-L-alanyl-D-glutaminyl-meso-2,6-diaminopimeloyl-D-alanyl-D-alanine  (cytosol)
   Genes: C501_RS0105830 or C501_RS0104130
   MetaNetX MNXR83021

13. Peptidoglycan subunit synthesis
   Peptidoglycan polymer (n-1 subunits) + H+ + Undecaprenyl-diphospho-N-acetylmuramoyl-(N-acetylglucosamine)-L-ala-D-glu-meso-2,6-diaminopimeloyl-D-ala-D-ala -> Peptidoglycan polymer (n subunits) + CO2 + Undecaprenyl diphosphate  (cytosol)
   Genes: C501_RS0108065
   MetaNetX MNXR67415

14. undecaprenyl-diphosphatase, EC 3.6.1.27
   H2O + Undecaprenyl diphosphate -> H+ + phosphate + Undecaprenyl phosphate  (cytosol)
   Genes: C501_RS0111310
   MetaNetX MNXR55989

15. Teichoic acid glucose substituted export
   Peptidoglycan polymer (n-1 subunits) + Prenol-45n teichoic acid-glucose substituted <-> glycerol teichoic acid (n=45), linked, glucose substituted + Undecaprenyl phosphate  (cytosol)
   MetaNetX MNXR28653

16. Teichoic acid unsubstituted export
   Peptidoglycan polymer (n-1 subunits) + Prenol-45n teichoic acid <-> glycerol teichoic acid (n=45), linked, unsubstituted + Undecaprenyl phosphate  (cytosol)
   MetaNetX MNXR28652

17. Polyglycerol-phosphate alpha-glucosyltransferase
   Prenol-45n teichoic acid + 45 UDPglucose <-> 45 H+ + Prenol-45n teichoic acid-glucose substituted + 45 UDP  (cytosol)
   MetaNetX MNXR80491

18. glucosamine-1-phosphate N-acetyltransferase, EC 2.3.1.157
   Acetyl-CoA + D-Glucosamine 1-phosphate -> N-Acetyl-D-glucosamine 1-phosphate + CoA + H+  (cytosol)
   Genes: C501_RS0106845 and C501_RS0106845
   MetaNetX MNXR2417

19. glutamine synthetase (uaaAgld), EC 6.3.1.2
   ATP + Ammonium + Undecaprenyl-diphospho-N-acetylmuramoyl-(N-acetylglucosamine)-L-alanyl-D-glutamyl-L-lysyl-D-alanyl-D-alanine -> ADP + H+ + phosphate + Undecaprenyl-diphospho-N-acetylmuramoyl-(N-acetylglucosamine)-L-alanyl-D-glutaminyl-L-lysyl-D-alanyl-D-alanine  (cytosol)
   Genes: C501_RS0104130 or C501_RS0105830
   MetaNetX MNXR83019

20. phosphoglucosamine mutase, EC 5.4.2.10
   D-Glucosamine 1-phosphate <-> D-Glucosamine 6-phosphate  (cytosol)
   Genes: C501_RS0102020
   MetaNetX MNXR4183

21. myristoyl-lipoteichoic acid synthesis (n=24), linked, N-acetylglucosamine substituted, EC 2.7.8.-
   Myristoyllipoteichoic acid (n=24), linked, unsubstituted + 24 UDP-N-acetyl-alpha-D-glucosamine(2-) <-> 24 H+ + Myristoyllipoteichoic acid (n=24), linked, N-acetyl-D-glucosamine + 24 UDP  (cytosol)
   Genes: C501_RS0111485
   MetaNetX MNXR67455

22. palmitoyl-lipoteichoic acid synthesis (n=24), linked, N-acetylglucosamine substituted, EC 2.7.8.-
   Palmitoyllipoteichoic acid (n=24), linked, unsubstituted + 24 UDP-N-acetyl-alpha-D-glucosamine(2-) <-> 24 H+ + Palmitoyllipoteichoic acid (n=24), linked, N-acetyl-D-glucosamine + 24 UDP  (cytosol)
   Genes: C501_RS0111485
   MetaNetX MNXR67454

23. stearoyl-lipoteichoic acid synthesis (n=24), linked, N-acetylglucosamine substituted, EC 2.7.8.-
   Stearoyllipoteichoic acid (n=24), linked, unsubstituted + 24 UDP-N-acetyl-alpha-D-glucosamine(2-) <-> 24 H+ + Stearoyllipoteichoic acid (n=24), linked, N-acetyl-D-glucosamine + 24 UDP  (cytosol)
   Genes: C501_RS0111485
   MetaNetX MNXR67456

24. anteisopentadecanoyl-lipoteichoic acid synthesis (n=24), linked, N-acetylglucosamine substituted, EC 2.7.8.-
   Anteisopentadecanoyllipoteichoic acid (n=24), linked, unsubstituted + 24 UDP-N-acetyl-alpha-D-glucosamine(2-) <-> Anteisopentadecanoyllipoteichoic acid (n=24), linked, N-acetyl-D-glucosamine + 24 H+ + 24 UDP  (cytosol)
   Genes: C501_RS0111485
   MetaNetX MNXR67461

25. anteisoheptadecanoyl-lipoteichoic acid synthesis (n=24), linked, N-acetylglucosamine substituted, EC 2.7.8.-
   Anteisoheptadecanoyllipoteichoic acid (n=24), linked, unsubstituted + 24 UDP-N-acetyl-alpha-D-glucosamine(2-) <-> Anteisoheptadecanoyllipoteichoic acid (n=24), linked, N-acetyl-D-glucosamine + 24 H+ + 24 UDP  (cytosol)
   Genes: C501_RS0111485
   MetaNetX MNXR67458

26. isotetradecanoyl-lipoteichoic acid synthesis (n=24), linked, N-acetylglucosamine substituted, EC 2.7.8.-
   Isotetradecanoyllipoteichoic acid (n=24), linked, unsubstituted + 24 UDP-N-acetyl-alpha-D-glucosamine(2-) <-> 24 H+ + Isotetradecanoyllipoteichoic acid (n=24), linked, N-acetyl-D-glucosamine + 24 UDP  (cytosol)
   Genes: C501_RS0111485
   MetaNetX MNXR67459

27. isopentadecanoyl-lipoteichoic acid synthesis (n=24), linked, N-acetylglucosamine substituted, EC 2.7.8.-
   Isopentadecanoyllipoteichoic acid (n=24), linked, unsubstituted + 24 UDP-N-acetyl-alpha-D-glucosamine(2-) <-> 24 H+ + Isopentadecanoyllipoteichoic acid (n=24), linked, N-acetyl-D-glucosamine + 24 UDP  (cytosol)
   Genes: C501_RS0111485
   MetaNetX MNXR67460

28. isohexadecanoyl-lipoteichoic acid synthesis (n=24), linked, N-acetylglucosamine substituted, EC 2.7.8.-
   Isohexadecanoyllipoteichoic acid (n=24), linked, unsubstituted + 24 UDP-N-acetyl-alpha-D-glucosamine(2-) <-> 24 H+ + Isohexadecanoyllipoteichoic acid (n=24), linked, N-acetyl-D-glucosamine + 24 UDP  (cytosol)
   Genes: C501_RS0111485
   MetaNetX MNXR67462

29. isoheptadecanoyl-lipoteichoic acid synthesis (n=24), linked, N-acetylglucosamine substituted, EC 2.7.8.-
   Isoheptadecanoyllipoteichoic acid (n=24), linked, unsubstituted + 24 UDP-N-acetyl-alpha-D-glucosamine(2-) <-> 24 H+ + Isoheptadecanoyllipoteichoic acid (n=24), linked, N-acetyl-D-glucosamine + 24 UDP  (cytosol)
   Genes: C501_RS0111485
   MetaNetX MNXR67457

30. UDP-N-acetylenolpyruvoylglucosamine reductase, EC 1.1.1.158
   H+ + NADPH + UDP-N-acetyl-3-O-(1-carboxyvinyl)-D-glucosamine -> NADP+ + UDP-N-acetylmuramate  (cytosol)
   Genes: C501_RS0105340
   MetaNetX MNXR55988

31. UDP-N-acetylmuramoyl-L-alanine synthetase, EC 6.3.2.8
   L-alanine + ATP + UDP-N-acetylmuramate -> ADP + H+ + phosphate + UDP-N-acetylmuramoyl-L-alanine  (cytosol)
   Genes: C501_RS0105735
   MetaNetX MNXR55986

32. UDP-N-acetylmuramoyl-L-alanyl-D-glutamate synthetase, EC 6.3.2.9
   ATP + D-Glutamate + UDP-N-acetylmuramoyl-L-alanine -> ADP + H+ + phosphate + UDP-N-acetylmuramoyl-L-alanyl-D-glutamate  (cytosol)
   Genes: C501_RS0105720
   MetaNetX MNXR5205

33. UDP-N-acetylmuramoyl-L-alanyl-D-glutamyl-meso-2,6-diaminopimelate synthetase, EC 6.3.2.13
   meso-2,6-Diaminoheptanedioate + ATP + UDP-N-acetylmuramoyl-L-alanyl-D-glutamate -> ADP + H+ + phosphate + UDP-N-acetylmuramoyl-L-alanyl-D-gamma-glutamyl-meso-2,6-diaminopimelate  (cytosol)
   Genes: C501_RS0105705
   MetaNetX MNXR5186

34. UDP-N-acetylmuramoyl-L-alanyl-D-glutamyl-meso-2,6-diaminopimeloyl-D-alanyl-D-alanine synthetase, EC 6.3.2.15
   D-Alanyl-D-alanine + ATP + UDP-N-acetylmuramoyl-L-alanyl-D-gamma-glutamyl-meso-2,6-diaminopimelate -> ADP + H+ + phosphate + UDP-N-acetylmuramoyl-L-alanyl-D-glutamyl-meso-2,6-diaminopimeloyl-D-alanyl-D-alanine  (cytosol)
   MetaNetX MNXR5251

35. Undecaprenyl diphosphate synthase, EC 2.5.1.31
   Farnesyl diphosphate + 8 Isopentenyl diphosphate -> 8 Diphosphate + Undecaprenyl diphosphate  (cytosol)
   MetaNetX MNXR55990

Genes: C501_RS0111485, C501_RS0106845, C501_RS0104130, C501_RS0105830, C501_RS0105715, C501_RS0108065, C501_RS0102020, C501_RS0105705, C501_RS13905, C501_RS0105730, C501_RS0105720, C501_RS0105735, C501_RS0105340, C501_RS0111310